L-serine biosynthesis in Olpidium bornovanus

Class: Amino-acid biosynthesis. Proteins placed by automatic annotation (unreviewed entries).

Sub-pathway: L-serine from 3-phospho-D-glycerate
Step 2 of 3: phosphoserine transaminase (EC 2.6.1.52). Genes: BJ554DRAFT_2036 (A0A8H8DH81)
  O-phospho-L-serine + 2-oxoglutarate = 3-phosphooxypyruvate + L-glutamate [RHEA:14329]
  4-(phosphooxy)-L-threonine + 2-oxoglutarate = (R)-3-hydroxy-2-oxo-4-phosphooxybutanoate + L-glutamate [RHEA:16573]

Not placed at a step:
Other members. Genes: BJ554DRAFT_2625 (A0A8H7ZPQ5)
